Migut.G00111 targets
Mimulus guttatus, PlantRegMap

Method: promoter motif matches that lie in conserved elements or pass the FunTFBS conservation filter

Targets with a functional binding site (FunTFBS) (3):
Migut.I00279, Migut.F01133, Migut.D01228

Targets with a motif in a conserved element (43):
Migut.J00363, Migut.E01727, Migut.G00137, Migut.D01363, Migut.N00161, Migut.O00334, Migut.L01830, Migut.N00165, Migut.J00443, Migut.N02453, Migut.C00303, Migut.J01101, Migut.A01220, Migut.I00294, Migut.M01309, Migut.G00962, Migut.D01421, Migut.J00787, Migut.G00515, Migut.D01384, Migut.B01249, Migut.M01255, Migut.N00750, Migut.M01963, Migut.N00023,
Migut.D01417, Migut.L01825, Migut.D01148, Migut.D02548, Migut.D01344, Migut.D01254, Migut.M01253, Migut.I00290, Migut.A01241, Migut.D00405, Migut.D01533, Migut.A00552, Migut.D02388, Migut.J00912, Migut.G00624, Migut.D02395, Migut.N00281, Migut.N00403
